AMP biosynthesis via de novo pathway in Paecilomyces variotii No. 5

Class: Purine metabolism. Proteins placed by automatic annotation (unreviewed entries).

Sub-pathway: AMP from IMP
Step 1 of 2: adenylosuccinate synthase (EC 6.3.4.4). Genes: PVAR5_7011 (V5FKA9)
  IMP + L-aspartate + GTP = N(6)-(1,2-dicarboxyethyl)-AMP + GDP + phosphate + 2 H(+) [RHEA:15753]
Step 2 of 2: adenylosuccinate lyase (EC 4.3.2.2). Genes: PVAR5_3158 (V5G103)
  (2S)-2-[5-amino-1-(5-phospho-beta-D-ribosyl)imidazole-4-carboxamido]succinate = 5-amino-1-(5-phospho-beta-D-ribosyl)imidazole-4-carboxamide + fumarate [RHEA:23920]
  N(6)-(1,2-dicarboxyethyl)-AMP = fumarate + AMP [RHEA:16853]
